Reactions with no subsystem in Kluyveromyces marxianus (part 6 of 17)
Subsystem of ecModel (Yeast-Species-GEMs, ec_Kluyveromyces_marxianus_GEM), a genome-scale metabolic model of Kluyveromyces marxianus. It holds 3332 reactions and 596 genes.

1120. phosphatidyl-L-serine (1-16:0, 2-16:1) transport, ER membrane-vacuolar membrane
   phosphatidyl-L-serine (1-16:0, 2-16:1) [endoplasmic reticulum membrane] -> phosphatidyl-L-serine (1-16:0, 2-16:1) [vacuolar membrane]

1121. phosphatidyl-L-serine (1-16:0, 2-16:1) transport, ER membrane-vacuolar membrane (reversible)
   phosphatidyl-L-serine (1-16:0, 2-16:1) [vacuolar membrane] -> phosphatidyl-L-serine (1-16:0, 2-16:1) [endoplasmic reticulum membrane]

1122. phosphatidyl-L-serine (1-16:0, 2-16:1) transport, ER membrane-Golgi membrane (arm)
   phosphatidyl-L-serine (1-16:0, 2-16:1) -> pmet_r_3813  (endoplasmic reticulum membrane)
   Genes: NEO1 [W0TIS0_KLUMD] or DNF3 [W0T657_KLUMD]

1123. phosphatidyl-L-serine (1-16:0, 2-16:1) transport, ER membrane-Golgi membrane (No1)
   pmet_r_3813 [endoplasmic reticulum membrane] + 1.0288e-10 prot_W0TIS0 [cytoplasm] -> phosphatidyl-L-serine (1-16:0, 2-16:1) [Golgi membrane]
   Genes: NEO1 [W0TIS0_KLUMD]

1124. phosphatidyl-L-serine (1-16:0, 2-16:1) transport, ER membrane-cell envelope (No1)
   phosphatidyl-L-serine (1-16:0, 2-16:1) [endoplasmic reticulum membrane] + 1.0288e-10 prot_W0TIS0 [cytoplasm] -> phosphatidyl-L-serine (1-16:0, 2-16:1) [cell envelope]
   Genes: NEO1 [W0TIS0_KLUMD]

1125. phosphatidyl-L-serine (1-16:0, 2-16:1) transport, ER membrane-cell envelope (reversible) (No1)
   phosphatidyl-L-serine (1-16:0, 2-16:1) [cell envelope] + 1.0288e-10 prot_W0TIS0 [cytoplasm] -> phosphatidyl-L-serine (1-16:0, 2-16:1) [endoplasmic reticulum membrane]
   Genes: NEO1 [W0TIS0_KLUMD]

1126. phosphatidyl-L-serine (1-16:0, 2-16:1) transport, ER membrane-Golgi membrane (reversible) (No2)
   1.0288e-10 prot_W0T657 [cytoplasm] + pmet_r_3813_REV [Golgi membrane] -> phosphatidyl-L-serine (1-16:0, 2-16:1) [endoplasmic reticulum membrane]
   Genes: DNF3 [W0T657_KLUMD]

1127. phosphatidyl-L-serine (1-16:1, 2-16:1) transport, ER membrane-Golgi membrane (No2)
   1.0288e-10 prot_W0T657 [cytoplasm] + pmet_r_3814 [endoplasmic reticulum membrane] -> phosphatidyl-L-serine (1-16:1, 2-16:1) [Golgi membrane]
   Genes: DNF3 [W0T657_KLUMD]

1128. phosphatidyl-L-serine (1-16:1, 2-16:1) transport, ER membrane-Golgi membrane (reversible) (arm)
   phosphatidyl-L-serine (1-16:1, 2-16:1) -> pmet_r_3814_REV  (Golgi membrane)
   Genes: NEO1 [W0TIS0_KLUMD] or DNF3 [W0T657_KLUMD]

1129. phosphatidyl-L-serine (1-16:1, 2-16:1) transport, ER membrane-Golgi membrane (reversible) (No1)
   1.0288e-10 prot_W0TIS0 [cytoplasm] + pmet_r_3814_REV [Golgi membrane] -> phosphatidyl-L-serine (1-16:1, 2-16:1) [endoplasmic reticulum membrane]
   Genes: NEO1 [W0TIS0_KLUMD]

1130. phosphatidyl-L-serine (1-16:1, 2-16:1) [endoplasmic reticulum membrane] SLIME rxn
   phosphatidyl-L-serine (1-16:1, 2-16:1) [endoplasmic reticulum membrane] -> 0.731948 phosphatidyl-L-serine backbone [endoplasmic reticulum membrane] + 0.508826 C16:1 chain [cytoplasm]

1131. phosphatidyl-L-serine (1-16:1, 2-16:1) transport, ER membrane-mitochondrial membrane
   phosphatidyl-L-serine (1-16:1, 2-16:1) [endoplasmic reticulum membrane] -> phosphatidyl-L-serine (1-16:1, 2-16:1) [mitochondrial membrane]

1132. phosphatidyl-L-serine (1-16:1, 2-16:1) transport, ER membrane-mitochondrial membrane (reversible)
   phosphatidyl-L-serine (1-16:1, 2-16:1) [mitochondrial membrane] -> phosphatidyl-L-serine (1-16:1, 2-16:1) [endoplasmic reticulum membrane]

1133. phosphatidyl-L-serine (1-16:1, 2-16:1) transport, ER membrane-vacuolar membrane
   phosphatidyl-L-serine (1-16:1, 2-16:1) [endoplasmic reticulum membrane] -> phosphatidyl-L-serine (1-16:1, 2-16:1) [vacuolar membrane]

1134. phosphatidyl-L-serine (1-16:1, 2-16:1) transport, ER membrane-vacuolar membrane (reversible)
   phosphatidyl-L-serine (1-16:1, 2-16:1) [vacuolar membrane] -> phosphatidyl-L-serine (1-16:1, 2-16:1) [endoplasmic reticulum membrane]

1135. phosphatidyl-L-serine (1-16:1, 2-16:1) transport, ER membrane-Golgi membrane (arm)
   phosphatidyl-L-serine (1-16:1, 2-16:1) -> pmet_r_3814  (endoplasmic reticulum membrane)
   Genes: NEO1 [W0TIS0_KLUMD] or DNF3 [W0T657_KLUMD]

1136. phosphatidyl-L-serine (1-16:1, 2-16:1) transport, ER membrane-Golgi membrane (No1)
   1.0288e-10 prot_W0TIS0 [cytoplasm] + pmet_r_3814 [endoplasmic reticulum membrane] -> phosphatidyl-L-serine (1-16:1, 2-16:1) [Golgi membrane]
   Genes: NEO1 [W0TIS0_KLUMD]

1137. phosphatidyl-L-serine (1-16:1, 2-16:1) transport, ER membrane-cell envelope (No1)
   phosphatidyl-L-serine (1-16:1, 2-16:1) [endoplasmic reticulum membrane] + 1.0288e-10 prot_W0TIS0 [cytoplasm] -> phosphatidyl-L-serine (1-16:1, 2-16:1) [cell envelope]
   Genes: NEO1 [W0TIS0_KLUMD]

1138. phosphatidyl-L-serine (1-16:1, 2-16:1) transport, ER membrane-cell envelope (reversible) (No1)
   phosphatidyl-L-serine (1-16:1, 2-16:1) [cell envelope] + 1.0288e-10 prot_W0TIS0 [cytoplasm] -> phosphatidyl-L-serine (1-16:1, 2-16:1) [endoplasmic reticulum membrane]
   Genes: NEO1 [W0TIS0_KLUMD]

1139. phosphatidyl-L-serine (1-16:1, 2-16:1) transport, ER membrane-Golgi membrane (reversible) (No2)
   1.0288e-10 prot_W0T657 [cytoplasm] + pmet_r_3814_REV [Golgi membrane] -> phosphatidyl-L-serine (1-16:1, 2-16:1) [endoplasmic reticulum membrane]
   Genes: DNF3 [W0T657_KLUMD]

1140. phosphatidyl-L-serine (1-18:0, 2-16:1) transport, ER membrane-Golgi membrane (No2)
   1.0288e-10 prot_W0T657 [cytoplasm] + pmet_r_3815 [endoplasmic reticulum membrane] -> phosphatidyl-L-serine (1-18:0, 2-16:1) [Golgi membrane]
   Genes: DNF3 [W0T657_KLUMD]

1141. phosphatidyl-L-serine (1-18:0, 2-16:1) transport, ER membrane-Golgi membrane (reversible) (arm)
   phosphatidyl-L-serine (1-18:0, 2-16:1) -> pmet_r_3815_REV  (Golgi membrane)
   Genes: NEO1 [W0TIS0_KLUMD] or DNF3 [W0T657_KLUMD]

1142. phosphatidyl-L-serine (1-18:0, 2-16:1) transport, ER membrane-Golgi membrane (reversible) (No1)
   1.0288e-10 prot_W0TIS0 [cytoplasm] + pmet_r_3815_REV [Golgi membrane] -> phosphatidyl-L-serine (1-18:0, 2-16:1) [endoplasmic reticulum membrane]
   Genes: NEO1 [W0TIS0_KLUMD]

1143. phosphatidyl-L-serine (1-18:0, 2-16:1) [endoplasmic reticulum membrane] SLIME rxn
   phosphatidyl-L-serine (1-18:0, 2-16:1) [endoplasmic reticulum membrane] -> 0.762018 phosphatidyl-L-serine backbone [endoplasmic reticulum membrane] + 0.254413 C16:1 chain [cytoplasm] + 0.284483 C18:0 chain [cytoplasm]

1144. phosphatidyl-L-serine (1-18:0, 2-16:1) transport, ER membrane-mitochondrial membrane
   phosphatidyl-L-serine (1-18:0, 2-16:1) [endoplasmic reticulum membrane] -> phosphatidyl-L-serine (1-18:0, 2-16:1) [mitochondrial membrane]

1145. phosphatidyl-L-serine (1-18:0, 2-16:1) transport, ER membrane-mitochondrial membrane (reversible)
   phosphatidyl-L-serine (1-18:0, 2-16:1) [mitochondrial membrane] -> phosphatidyl-L-serine (1-18:0, 2-16:1) [endoplasmic reticulum membrane]

1146. phosphatidyl-L-serine (1-18:0, 2-16:1) transport, ER membrane-vacuolar membrane
   phosphatidyl-L-serine (1-18:0, 2-16:1) [endoplasmic reticulum membrane] -> phosphatidyl-L-serine (1-18:0, 2-16:1) [vacuolar membrane]

1147. phosphatidyl-L-serine (1-18:0, 2-16:1) transport, ER membrane-vacuolar membrane (reversible)
   phosphatidyl-L-serine (1-18:0, 2-16:1) [vacuolar membrane] -> phosphatidyl-L-serine (1-18:0, 2-16:1) [endoplasmic reticulum membrane]

1148. phosphatidyl-L-serine (1-18:0, 2-16:1) transport, ER membrane-Golgi membrane (arm)
   phosphatidyl-L-serine (1-18:0, 2-16:1) -> pmet_r_3815  (endoplasmic reticulum membrane)
   Genes: NEO1 [W0TIS0_KLUMD] or DNF3 [W0T657_KLUMD]

1149. phosphatidyl-L-serine (1-18:0, 2-16:1) transport, ER membrane-Golgi membrane (No1)
   1.0288e-10 prot_W0TIS0 [cytoplasm] + pmet_r_3815 [endoplasmic reticulum membrane] -> phosphatidyl-L-serine (1-18:0, 2-16:1) [Golgi membrane]
   Genes: NEO1 [W0TIS0_KLUMD]

1150. phosphatidyl-L-serine (1-18:0, 2-16:1) transport, ER membrane-cell envelope (No1)
   phosphatidyl-L-serine (1-18:0, 2-16:1) [endoplasmic reticulum membrane] + 1.0288e-10 prot_W0TIS0 [cytoplasm] -> phosphatidyl-L-serine (1-18:0, 2-16:1) [cell envelope]
   Genes: NEO1 [W0TIS0_KLUMD]

1151. phosphatidyl-L-serine (1-18:0, 2-16:1) transport, ER membrane-cell envelope (reversible) (No1)
   phosphatidyl-L-serine (1-18:0, 2-16:1) [cell envelope] + 1.0288e-10 prot_W0TIS0 [cytoplasm] -> phosphatidyl-L-serine (1-18:0, 2-16:1) [endoplasmic reticulum membrane]
   Genes: NEO1 [W0TIS0_KLUMD]

1152. phosphatidyl-L-serine (1-18:0, 2-16:1) transport, ER membrane-Golgi membrane (reversible) (No2)
   1.0288e-10 prot_W0T657 [cytoplasm] + pmet_r_3815_REV [Golgi membrane] -> phosphatidyl-L-serine (1-18:0, 2-16:1) [endoplasmic reticulum membrane]
   Genes: DNF3 [W0T657_KLUMD]

1153. phosphatidyl-L-serine (1-18:1, 2-16:1) transport, ER membrane-Golgi membrane (No2)
   1.0288e-10 prot_W0T657 [cytoplasm] + pmet_r_3816 [endoplasmic reticulum membrane] -> phosphatidyl-L-serine (1-18:1, 2-16:1) [Golgi membrane]
   Genes: DNF3 [W0T657_KLUMD]

1154. phosphatidyl-L-serine (1-18:1, 2-16:1) transport, ER membrane-Golgi membrane (reversible) (arm)
   phosphatidyl-L-serine (1-18:1, 2-16:1) -> pmet_r_3816_REV  (Golgi membrane)
   Genes: NEO1 [W0TIS0_KLUMD] or DNF3 [W0T657_KLUMD]

1155. phosphatidyl-L-serine (1-18:1, 2-16:1) transport, ER membrane-Golgi membrane (reversible) (No1)
   1.0288e-10 prot_W0TIS0 [cytoplasm] + pmet_r_3816_REV [Golgi membrane] -> phosphatidyl-L-serine (1-18:1, 2-16:1) [endoplasmic reticulum membrane]
   Genes: NEO1 [W0TIS0_KLUMD]

1156. phosphatidyl-L-serine (1-18:1, 2-16:1) [endoplasmic reticulum membrane] SLIME rxn
   phosphatidyl-L-serine (1-18:1, 2-16:1) [endoplasmic reticulum membrane] -> 0.760002 phosphatidyl-L-serine backbone [endoplasmic reticulum membrane] + 0.254413 C16:1 chain [cytoplasm] + 0.282467 C18:1 chain [cytoplasm]

1157. phosphatidyl-L-serine (1-18:1, 2-16:1) transport, ER membrane-mitochondrial membrane
   phosphatidyl-L-serine (1-18:1, 2-16:1) [endoplasmic reticulum membrane] -> phosphatidyl-L-serine (1-18:1, 2-16:1) [mitochondrial membrane]

1158. phosphatidyl-L-serine (1-18:1, 2-16:1) transport, ER membrane-mitochondrial membrane (reversible)
   phosphatidyl-L-serine (1-18:1, 2-16:1) [mitochondrial membrane] -> phosphatidyl-L-serine (1-18:1, 2-16:1) [endoplasmic reticulum membrane]

1159. phosphatidyl-L-serine (1-18:1, 2-16:1) transport, ER membrane-vacuolar membrane
   phosphatidyl-L-serine (1-18:1, 2-16:1) [endoplasmic reticulum membrane] -> phosphatidyl-L-serine (1-18:1, 2-16:1) [vacuolar membrane]

1160. phosphatidyl-L-serine (1-18:1, 2-16:1) transport, ER membrane-vacuolar membrane (reversible)
   phosphatidyl-L-serine (1-18:1, 2-16:1) [vacuolar membrane] -> phosphatidyl-L-serine (1-18:1, 2-16:1) [endoplasmic reticulum membrane]

1161. phosphatidyl-L-serine (1-18:1, 2-16:1) transport, ER membrane-Golgi membrane (arm)
   phosphatidyl-L-serine (1-18:1, 2-16:1) -> pmet_r_3816  (endoplasmic reticulum membrane)
   Genes: NEO1 [W0TIS0_KLUMD] or DNF3 [W0T657_KLUMD]

1162. phosphatidyl-L-serine (1-18:1, 2-16:1) transport, ER membrane-Golgi membrane (No1)
   1.0288e-10 prot_W0TIS0 [cytoplasm] + pmet_r_3816 [endoplasmic reticulum membrane] -> phosphatidyl-L-serine (1-18:1, 2-16:1) [Golgi membrane]
   Genes: NEO1 [W0TIS0_KLUMD]

1163. phosphatidyl-L-serine (1-18:1, 2-16:1) transport, ER membrane-cell envelope (No1)
   phosphatidyl-L-serine (1-18:1, 2-16:1) [endoplasmic reticulum membrane] + 1.0288e-10 prot_W0TIS0 [cytoplasm] -> phosphatidyl-L-serine (1-18:1, 2-16:1) [cell envelope]
   Genes: NEO1 [W0TIS0_KLUMD]

1164. phosphatidyl-L-serine (1-18:1, 2-16:1) transport, ER membrane-cell envelope (reversible) (No1)
   phosphatidyl-L-serine (1-18:1, 2-16:1) [cell envelope] + 1.0288e-10 prot_W0TIS0 [cytoplasm] -> phosphatidyl-L-serine (1-18:1, 2-16:1) [endoplasmic reticulum membrane]
   Genes: NEO1 [W0TIS0_KLUMD]

1165. phosphatidyl-L-serine (1-18:1, 2-16:1) transport, ER membrane-Golgi membrane (reversible) (No2)
   1.0288e-10 prot_W0T657 [cytoplasm] + pmet_r_3816_REV [Golgi membrane] -> phosphatidyl-L-serine (1-18:1, 2-16:1) [endoplasmic reticulum membrane]
   Genes: DNF3 [W0T657_KLUMD]

1166. phosphatidyl-L-serine (1-16:0, 2-18:1) transport, ER membrane-Golgi membrane (No2)
   1.0288e-10 prot_W0T657 [cytoplasm] + pmet_r_3817 [endoplasmic reticulum membrane] -> phosphatidyl-L-serine (1-16:0, 2-18:1) [Golgi membrane]
   Genes: DNF3 [W0T657_KLUMD]

1167. phosphatidyl-L-serine (1-16:0, 2-18:1) transport, ER membrane-Golgi membrane (reversible) (arm)
   phosphatidyl-L-serine (1-16:0, 2-18:1) -> pmet_r_3817_REV  (Golgi membrane)
   Genes: NEO1 [W0TIS0_KLUMD] or DNF3 [W0T657_KLUMD]

1168. phosphatidyl-L-serine (1-16:0, 2-18:1) transport, ER membrane-Golgi membrane (reversible) (No1)
   1.0288e-10 prot_W0TIS0 [cytoplasm] + pmet_r_3817_REV [Golgi membrane] -> phosphatidyl-L-serine (1-16:0, 2-18:1) [endoplasmic reticulum membrane]
   Genes: NEO1 [W0TIS0_KLUMD]

1169. phosphatidyl-L-serine (1-16:0, 2-18:1) [endoplasmic reticulum membrane] SLIME rxn
   phosphatidyl-L-serine (1-16:0, 2-18:1) [endoplasmic reticulum membrane] -> 0.762018 phosphatidyl-L-serine backbone [endoplasmic reticulum membrane] + 0.256429 C16:0 chain [cytoplasm] + 0.282467 C18:1 chain [cytoplasm]

1170. phosphatidyl-L-serine (1-16:0, 2-18:1) transport, ER membrane-mitochondrial membrane
   phosphatidyl-L-serine (1-16:0, 2-18:1) [endoplasmic reticulum membrane] -> phosphatidyl-L-serine (1-16:0, 2-18:1) [mitochondrial membrane]

1171. phosphatidyl-L-serine (1-16:0, 2-18:1) transport, ER membrane-mitochondrial membrane (reversible)
   phosphatidyl-L-serine (1-16:0, 2-18:1) [mitochondrial membrane] -> phosphatidyl-L-serine (1-16:0, 2-18:1) [endoplasmic reticulum membrane]

1172. phosphatidyl-L-serine (1-16:0, 2-18:1) transport, ER membrane-vacuolar membrane
   phosphatidyl-L-serine (1-16:0, 2-18:1) [endoplasmic reticulum membrane] -> phosphatidyl-L-serine (1-16:0, 2-18:1) [vacuolar membrane]

1173. phosphatidyl-L-serine (1-16:0, 2-18:1) transport, ER membrane-vacuolar membrane (reversible)
   phosphatidyl-L-serine (1-16:0, 2-18:1) [vacuolar membrane] -> phosphatidyl-L-serine (1-16:0, 2-18:1) [endoplasmic reticulum membrane]

1174. phosphatidyl-L-serine (1-16:0, 2-18:1) transport, ER membrane-Golgi membrane (arm)
   phosphatidyl-L-serine (1-16:0, 2-18:1) -> pmet_r_3817  (endoplasmic reticulum membrane)
   Genes: NEO1 [W0TIS0_KLUMD] or DNF3 [W0T657_KLUMD]

1175. phosphatidyl-L-serine (1-16:0, 2-18:1) transport, ER membrane-Golgi membrane (No1)
   1.0288e-10 prot_W0TIS0 [cytoplasm] + pmet_r_3817 [endoplasmic reticulum membrane] -> phosphatidyl-L-serine (1-16:0, 2-18:1) [Golgi membrane]
   Genes: NEO1 [W0TIS0_KLUMD]

1176. phosphatidyl-L-serine (1-16:0, 2-18:1) transport, ER membrane-cell envelope (No1)
   phosphatidyl-L-serine (1-16:0, 2-18:1) [endoplasmic reticulum membrane] + 1.0288e-10 prot_W0TIS0 [cytoplasm] -> phosphatidyl-L-serine (1-16:0, 2-18:1) [cell envelope]
   Genes: NEO1 [W0TIS0_KLUMD]

1177. phosphatidyl-L-serine (1-16:0, 2-18:1) transport, ER membrane-cell envelope (reversible) (No1)
   phosphatidyl-L-serine (1-16:0, 2-18:1) [cell envelope] + 1.0288e-10 prot_W0TIS0 [cytoplasm] -> phosphatidyl-L-serine (1-16:0, 2-18:1) [endoplasmic reticulum membrane]
   Genes: NEO1 [W0TIS0_KLUMD]

1178. phosphatidyl-L-serine (1-16:0, 2-18:1) transport, ER membrane-Golgi membrane (reversible) (No2)
   1.0288e-10 prot_W0T657 [cytoplasm] + pmet_r_3817_REV [Golgi membrane] -> phosphatidyl-L-serine (1-16:0, 2-18:1) [endoplasmic reticulum membrane]
   Genes: DNF3 [W0T657_KLUMD]

1179. phosphatidyl-L-serine (1-16:1, 2-18:1) transport, ER membrane-Golgi membrane (No2)
   1.0288e-10 prot_W0T657 [cytoplasm] + pmet_r_3818 [endoplasmic reticulum membrane] -> phosphatidyl-L-serine (1-16:1, 2-18:1) [Golgi membrane]
   Genes: DNF3 [W0T657_KLUMD]

1180. phosphatidyl-L-serine (1-16:1, 2-18:1) transport, ER membrane-Golgi membrane (reversible) (arm)
   phosphatidyl-L-serine (1-16:1, 2-18:1) -> pmet_r_3818_REV  (Golgi membrane)
   Genes: NEO1 [W0TIS0_KLUMD] or DNF3 [W0T657_KLUMD]

1181. phosphatidyl-L-serine (1-16:1, 2-18:1) transport, ER membrane-Golgi membrane (reversible) (No1)
   1.0288e-10 prot_W0TIS0 [cytoplasm] + pmet_r_3818_REV [Golgi membrane] -> phosphatidyl-L-serine (1-16:1, 2-18:1) [endoplasmic reticulum membrane]
   Genes: NEO1 [W0TIS0_KLUMD]

1182. phosphatidyl-L-serine (1-16:1, 2-18:1) [endoplasmic reticulum membrane] SLIME rxn
   phosphatidyl-L-serine (1-16:1, 2-18:1) [endoplasmic reticulum membrane] -> 0.760002 phosphatidyl-L-serine backbone [endoplasmic reticulum membrane] + 0.254413 C16:1 chain [cytoplasm] + 0.282467 C18:1 chain [cytoplasm]

1183. phosphatidyl-L-serine (1-16:1, 2-18:1) transport, ER membrane-mitochondrial membrane
   phosphatidyl-L-serine (1-16:1, 2-18:1) [endoplasmic reticulum membrane] -> phosphatidyl-L-serine (1-16:1, 2-18:1) [mitochondrial membrane]

1184. phosphatidyl-L-serine (1-16:1, 2-18:1) transport, ER membrane-mitochondrial membrane (reversible)
   phosphatidyl-L-serine (1-16:1, 2-18:1) [mitochondrial membrane] -> phosphatidyl-L-serine (1-16:1, 2-18:1) [endoplasmic reticulum membrane]

1185. phosphatidyl-L-serine (1-16:1, 2-18:1) transport, ER membrane-vacuolar membrane
   phosphatidyl-L-serine (1-16:1, 2-18:1) [endoplasmic reticulum membrane] -> phosphatidyl-L-serine (1-16:1, 2-18:1) [vacuolar membrane]

1186. phosphatidyl-L-serine (1-16:1, 2-18:1) transport, ER membrane-vacuolar membrane (reversible)
   phosphatidyl-L-serine (1-16:1, 2-18:1) [vacuolar membrane] -> phosphatidyl-L-serine (1-16:1, 2-18:1) [endoplasmic reticulum membrane]

1187. phosphatidyl-L-serine (1-16:1, 2-18:1) transport, ER membrane-Golgi membrane (arm)
   phosphatidyl-L-serine (1-16:1, 2-18:1) -> pmet_r_3818  (endoplasmic reticulum membrane)
   Genes: NEO1 [W0TIS0_KLUMD] or DNF3 [W0T657_KLUMD]

1188. phosphatidyl-L-serine (1-16:1, 2-18:1) transport, ER membrane-Golgi membrane (No1)
   1.0288e-10 prot_W0TIS0 [cytoplasm] + pmet_r_3818 [endoplasmic reticulum membrane] -> phosphatidyl-L-serine (1-16:1, 2-18:1) [Golgi membrane]
   Genes: NEO1 [W0TIS0_KLUMD]

1189. phosphatidyl-L-serine (1-16:1, 2-18:1) transport, ER membrane-cell envelope (No1)
   phosphatidyl-L-serine (1-16:1, 2-18:1) [endoplasmic reticulum membrane] + 1.0288e-10 prot_W0TIS0 [cytoplasm] -> phosphatidyl-L-serine (1-16:1, 2-18:1) [cell envelope]
   Genes: NEO1 [W0TIS0_KLUMD]

1190. phosphatidyl-L-serine (1-16:1, 2-18:1) transport, ER membrane-cell envelope (reversible) (No1)
   phosphatidyl-L-serine (1-16:1, 2-18:1) [cell envelope] + 1.0288e-10 prot_W0TIS0 [cytoplasm] -> phosphatidyl-L-serine (1-16:1, 2-18:1) [endoplasmic reticulum membrane]
   Genes: NEO1 [W0TIS0_KLUMD]

1191. phosphatidyl-L-serine (1-16:1, 2-18:1) transport, ER membrane-Golgi membrane (reversible) (No2)
   1.0288e-10 prot_W0T657 [cytoplasm] + pmet_r_3818_REV [Golgi membrane] -> phosphatidyl-L-serine (1-16:1, 2-18:1) [endoplasmic reticulum membrane]
   Genes: DNF3 [W0T657_KLUMD]

1192. phosphatidyl-L-serine (1-18:0, 2-18:1) transport, ER membrane-Golgi membrane (No2)
   1.0288e-10 prot_W0T657 [cytoplasm] + pmet_r_3819 [endoplasmic reticulum membrane] -> phosphatidyl-L-serine (1-18:0, 2-18:1) [Golgi membrane]
   Genes: DNF3 [W0T657_KLUMD]

1193. phosphatidyl-L-serine (1-18:0, 2-18:1) transport, ER membrane-Golgi membrane (reversible) (arm)
   phosphatidyl-L-serine (1-18:0, 2-18:1) -> pmet_r_3819_REV  (Golgi membrane)
   Genes: NEO1 [W0TIS0_KLUMD] or DNF3 [W0T657_KLUMD]

1194. phosphatidyl-L-serine (1-18:0, 2-18:1) transport, ER membrane-Golgi membrane (reversible) (No1)
   1.0288e-10 prot_W0TIS0 [cytoplasm] + pmet_r_3819_REV [Golgi membrane] -> phosphatidyl-L-serine (1-18:0, 2-18:1) [endoplasmic reticulum membrane]
   Genes: NEO1 [W0TIS0_KLUMD]

1195. phosphatidyl-L-serine (1-18:0, 2-18:1) [endoplasmic reticulum membrane] SLIME rxn
   phosphatidyl-L-serine (1-18:0, 2-18:1) [endoplasmic reticulum membrane] -> 0.790072 phosphatidyl-L-serine backbone [endoplasmic reticulum membrane] + 0.284483 C18:0 chain [cytoplasm] + 0.282467 C18:1 chain [cytoplasm]

1196. phosphatidyl-L-serine (1-18:0, 2-18:1) transport, ER membrane-mitochondrial membrane
   phosphatidyl-L-serine (1-18:0, 2-18:1) [endoplasmic reticulum membrane] -> phosphatidyl-L-serine (1-18:0, 2-18:1) [mitochondrial membrane]

1197. phosphatidyl-L-serine (1-18:0, 2-18:1) transport, ER membrane-mitochondrial membrane (reversible)
   phosphatidyl-L-serine (1-18:0, 2-18:1) [mitochondrial membrane] -> phosphatidyl-L-serine (1-18:0, 2-18:1) [endoplasmic reticulum membrane]

1198. phosphatidyl-L-serine (1-18:0, 2-18:1) transport, ER membrane-vacuolar membrane
   phosphatidyl-L-serine (1-18:0, 2-18:1) [endoplasmic reticulum membrane] -> phosphatidyl-L-serine (1-18:0, 2-18:1) [vacuolar membrane]

1199. phosphatidyl-L-serine (1-18:0, 2-18:1) transport, ER membrane-vacuolar membrane (reversible)
   phosphatidyl-L-serine (1-18:0, 2-18:1) [vacuolar membrane] -> phosphatidyl-L-serine (1-18:0, 2-18:1) [endoplasmic reticulum membrane]

1200. phosphatidyl-L-serine (1-18:0, 2-18:1) transport, ER membrane-Golgi membrane (arm)
   phosphatidyl-L-serine (1-18:0, 2-18:1) -> pmet_r_3819  (endoplasmic reticulum membrane)
   Genes: NEO1 [W0TIS0_KLUMD] or DNF3 [W0T657_KLUMD]

1201. phosphatidyl-L-serine (1-18:0, 2-18:1) transport, ER membrane-Golgi membrane (No1)
   1.0288e-10 prot_W0TIS0 [cytoplasm] + pmet_r_3819 [endoplasmic reticulum membrane] -> phosphatidyl-L-serine (1-18:0, 2-18:1) [Golgi membrane]
   Genes: NEO1 [W0TIS0_KLUMD]

1202. phosphatidyl-L-serine (1-18:0, 2-18:1) transport, ER membrane-cell envelope (No1)
   phosphatidyl-L-serine (1-18:0, 2-18:1) [endoplasmic reticulum membrane] + 1.0288e-10 prot_W0TIS0 [cytoplasm] -> phosphatidyl-L-serine (1-18:0, 2-18:1) [cell envelope]
   Genes: NEO1 [W0TIS0_KLUMD]

1203. phosphatidyl-L-serine (1-18:0, 2-18:1) transport, ER membrane-cell envelope (reversible) (No1)
   phosphatidyl-L-serine (1-18:0, 2-18:1) [cell envelope] + 1.0288e-10 prot_W0TIS0 [cytoplasm] -> phosphatidyl-L-serine (1-18:0, 2-18:1) [endoplasmic reticulum membrane]
   Genes: NEO1 [W0TIS0_KLUMD]

1204. phosphatidyl-L-serine (1-18:0, 2-18:1) transport, ER membrane-Golgi membrane (reversible) (No2)
   1.0288e-10 prot_W0T657 [cytoplasm] + pmet_r_3819_REV [Golgi membrane] -> phosphatidyl-L-serine (1-18:0, 2-18:1) [endoplasmic reticulum membrane]
   Genes: DNF3 [W0T657_KLUMD]

1205. phosphatidyl-L-serine (1-18:1, 2-18:1) transport, ER membrane-Golgi membrane (No2)
   1.0288e-10 prot_W0T657 [cytoplasm] + pmet_r_3820 [endoplasmic reticulum membrane] -> phosphatidyl-L-serine (1-18:1, 2-18:1) [Golgi membrane]
   Genes: DNF3 [W0T657_KLUMD]

1206. phosphatidyl-L-serine (1-18:1, 2-18:1) transport, ER membrane-Golgi membrane (reversible) (arm)
   phosphatidyl-L-serine (1-18:1, 2-18:1) -> pmet_r_3820_REV  (Golgi membrane)
   Genes: NEO1 [W0TIS0_KLUMD] or DNF3 [W0T657_KLUMD]

1207. phosphatidyl-L-serine (1-18:1, 2-18:1) transport, ER membrane-Golgi membrane (reversible) (No1)
   1.0288e-10 prot_W0TIS0 [cytoplasm] + pmet_r_3820_REV [Golgi membrane] -> phosphatidyl-L-serine (1-18:1, 2-18:1) [endoplasmic reticulum membrane]
   Genes: NEO1 [W0TIS0_KLUMD]

1208. phosphatidyl-L-serine (1-18:1, 2-18:1) [endoplasmic reticulum membrane] SLIME rxn
   phosphatidyl-L-serine (1-18:1, 2-18:1) [endoplasmic reticulum membrane] -> 0.788056 phosphatidyl-L-serine backbone [endoplasmic reticulum membrane] + 0.564934 C18:1 chain [cytoplasm]

1209. phosphatidyl-L-serine (1-18:1, 2-18:1) transport, ER membrane-mitochondrial membrane
   phosphatidyl-L-serine (1-18:1, 2-18:1) [endoplasmic reticulum membrane] -> phosphatidyl-L-serine (1-18:1, 2-18:1) [mitochondrial membrane]

1210. phosphatidyl-L-serine (1-18:1, 2-18:1) transport, ER membrane-mitochondrial membrane (reversible)
   phosphatidyl-L-serine (1-18:1, 2-18:1) [mitochondrial membrane] -> phosphatidyl-L-serine (1-18:1, 2-18:1) [endoplasmic reticulum membrane]

1211. phosphatidyl-L-serine (1-18:1, 2-18:1) transport, ER membrane-vacuolar membrane
   phosphatidyl-L-serine (1-18:1, 2-18:1) [endoplasmic reticulum membrane] -> phosphatidyl-L-serine (1-18:1, 2-18:1) [vacuolar membrane]

1212. phosphatidyl-L-serine (1-18:1, 2-18:1) transport, ER membrane-vacuolar membrane (reversible)
   phosphatidyl-L-serine (1-18:1, 2-18:1) [vacuolar membrane] -> phosphatidyl-L-serine (1-18:1, 2-18:1) [endoplasmic reticulum membrane]

1213. phosphatidyl-L-serine (1-18:1, 2-18:1) transport, ER membrane-Golgi membrane (arm)
   phosphatidyl-L-serine (1-18:1, 2-18:1) -> pmet_r_3820  (endoplasmic reticulum membrane)
   Genes: NEO1 [W0TIS0_KLUMD] or DNF3 [W0T657_KLUMD]

1214. phosphatidyl-L-serine (1-18:1, 2-18:1) transport, ER membrane-Golgi membrane (No1)
   1.0288e-10 prot_W0TIS0 [cytoplasm] + pmet_r_3820 [endoplasmic reticulum membrane] -> phosphatidyl-L-serine (1-18:1, 2-18:1) [Golgi membrane]
   Genes: NEO1 [W0TIS0_KLUMD]

1215. phosphatidyl-L-serine (1-18:1, 2-18:1) transport, ER membrane-cell envelope (No1)
   phosphatidyl-L-serine (1-18:1, 2-18:1) [endoplasmic reticulum membrane] + 1.0288e-10 prot_W0TIS0 [cytoplasm] -> phosphatidyl-L-serine (1-18:1, 2-18:1) [cell envelope]
   Genes: NEO1 [W0TIS0_KLUMD]

1216. phosphatidyl-L-serine (1-18:1, 2-18:1) transport, ER membrane-cell envelope (reversible) (No1)
   phosphatidyl-L-serine (1-18:1, 2-18:1) [cell envelope] + 1.0288e-10 prot_W0TIS0 [cytoplasm] -> phosphatidyl-L-serine (1-18:1, 2-18:1) [endoplasmic reticulum membrane]
   Genes: NEO1 [W0TIS0_KLUMD]

1217. phosphatidyl-L-serine (1-18:1, 2-18:1) transport, ER membrane-Golgi membrane (reversible) (No2)
   1.0288e-10 prot_W0T657 [cytoplasm] + pmet_r_3820_REV [Golgi membrane] -> phosphatidyl-L-serine (1-18:1, 2-18:1) [endoplasmic reticulum membrane]
   Genes: DNF3 [W0T657_KLUMD]

1218. Probable phospholipid-transporting ATPase DNF3 (EC 3.6.3.1) (Aminophospholipid translocase) (APT) (Phospholipid translocase) (PLT) (No1)
   H2O [endoplasmic reticulum membrane] + ATP [endoplasmic reticulum membrane] + phospholipid [endoplasmic reticulum membrane] + 7.8468e-07 prot_W0T657 [cytoplasm] -> H+ [endoplasmic reticulum membrane] + phosphate [endoplasmic reticulum membrane] + phospholipid [Golgi membrane] + ADP [endoplasmic reticulum membrane]
   Genes: DNF3 [W0T657_KLUMD]

1219. prot_W0T6C5_exchange
   -> prot_W0T6C5  (cytoplasm)
   Genes: PBN1 [W0T6C5_KLUMD]

1220. prot_W0T6D1_exchange
   -> prot_W0T6D1  (cytoplasm)
   Genes: ADK1 [W0T6D1_KLUMD]

1221. prot_W0T6D8_exchange
   -> prot_W0T6D8  (cytoplasm)
   Genes: GDH2 [W0T6D8_KLUMD]

1222. prot_W0T6K8_exchange
   -> prot_W0T6K8  (cytoplasm)
   Genes: ECM31 [W0T6K8_KLUMD]

1223. prot_W0T6M2_exchange
   -> prot_W0T6M2  (cytoplasm)
   Genes: TYR1 [W0T6M2_KLUMD]

1224. prot_W0T6Q3_exchange
   -> prot_W0T6Q3  (cytoplasm)
   Genes: TPS2 [W0T6Q3_KLUMD]

1225. prot_W0T6Q9_exchange
   -> prot_W0T6Q9  (cytoplasm)
   Genes: RBK1 [W0T6Q9_KLUMD]

1226. prot_W0T6R0_exchange
   -> prot_W0T6R0  (cytoplasm)
   Genes: COX15 [W0T6R0_KLUMD]

1227. prot_W0T6R3_exchange
   -> prot_W0T6R3  (cytoplasm)
   Genes: HEM2 [W0T6R3_KLUMD]

1228. prot_W0T6U1_exchange
   -> prot_W0T6U1  (cytoplasm)
   Genes: GPI14 [W0T6U1_KLUMD]

1229. prot_W0T6V3_exchange
   -> prot_W0T6V3  (cytoplasm)
   Genes: HAM1 [W0T6V3_KLUMD]

1230. nucleoside-triphosphate diphosphohydrolase (No1)
   H2O + ribonucleoside 5'-triphosphate + 6.1866e-07 prot_W0T6V3 -> diphosphate + H+ + ribonucleoside 5'-phosphate  (cytoplasm)
   Genes: HAM1 [W0T6V3_KLUMD]

1231. dTTP diphosphohydrolase (No1)
   dTTP + H2O + 6.4599e-06 prot_W0T6V3 -> diphosphate + dTMP + H+  (cytoplasm)
   Genes: HAM1 [W0T6V3_KLUMD]

1232. 5'-nucleotidase (dTMP)
   dTMP + H2O -> phosphate + thymidine  (cytoplasm)

1233. thymidine kinase (ATP:thymidine)
   ATP + thymidine -> ADP + dTMP + H+  (cytoplasm)

1234. thymidine transport (reversible)
   thymidine [cytoplasm] -> thymidine [extracellular]

1235. thymidine transport
   thymidine [extracellular] -> thymidine [cytoplasm]

1236. Inosine triphosphate pyrophosphatase (ITPase) (Inosine triphosphatase) (EC 3.6.1.9) (Hydroxylaminopurine sensitivity protein 1) (Non-canonical purine NTP pyrophosphatase) (Non-standard purine NTP pyrophosphatase) (Nucleoside-triphosphate diphosphatase) (Nucleoside-triphosphate pyrophosphatase) (NTPase) (No1)
   H2O + 2'-deoxyribonucleoside 5'-triphosphate + 6.1866e-07 prot_W0T6V3 -> diphosphate + H+ + 2'-deoxyribonucleoside 5'-phosphate  (cytoplasm)
   Genes: HAM1 [W0T6V3_KLUMD]

1237. Inosine triphosphate pyrophosphatase (ITPase) (Inosine triphosphatase) (EC 3.6.1.9) (Hydroxylaminopurine sensitivity protein 1) (Non-canonical purine NTP pyrophosphatase) (Non-standard purine NTP pyrophosphatase) (Nucleoside-triphosphate diphosphatase) (Nucleoside-triphosphate pyrophosphatase) (NTPase) (reversible) (No1)
   diphosphate + H+ + 2'-deoxyribonucleoside 5'-phosphate + 3.5162e-06 prot_W0T6V3 -> H2O + 2'-deoxyribonucleoside 5'-triphosphate  (cytoplasm)
   Genes: HAM1 [W0T6V3_KLUMD]

1238. prot_W0T6W1_exchange
   -> prot_W0T6W1  (cytoplasm)
   Genes: GPM1 [W0T6W1_KLUMD]

1239. prot_W0T6Z6_exchange
   -> prot_W0T6Z6  (cytoplasm)
   Genes: SRT1 [W0T6Z6_KLUMD]

1240. prot_W0T717_exchange
   -> prot_W0T717  (cytoplasm)
   Genes: GSH2 [W0T717_KLUMD]

1241. prot_W0T718_exchange
   -> prot_W0T718  (cytoplasm)
   Genes: AAT1 [W0T718_KLUMD]

1242. prot_W0T754_exchange
   -> prot_W0T754  (cytoplasm)
   Genes: URH1 [W0T754_KLUMD]

1243. prot_W0T778_exchange
   -> prot_W0T778  (cytoplasm)
   Genes: ARG2 [W0T778_KLUMD]

1244. prot_W0T789_exchange
   -> prot_W0T789  (cytoplasm)
   Genes: SIR2 [W0T789_KLUMD]

1245. prot_W0T797_exchange
   -> prot_W0T797  (cytoplasm)
   Genes: GLG1 [W0T797_KLUMD]

1246. prot_W0T7A9_exchange
   -> prot_W0T7A9  (cytoplasm)
   Genes: TRX3 [W0T7A9_KLUMD]

1247. prot_W0T7F0_exchange
   -> prot_W0T7F0  (cytoplasm)
   Genes: TGL4 [W0T7F0_KLUMD]

1248. prot_W0T7F7_exchange
   -> prot_W0T7F7  (cytoplasm)
   Genes: CYS4 [W0T7F7_KLUMD]

1249. prot_W0T7G3_exchange
   -> prot_W0T7G3  (cytoplasm)
   Genes: OPI3 [W0T7G3_KLUMD]

1250. prot_W0T7J1_exchange
   -> prot_W0T7J1  (cytoplasm)
   Genes: DNF2 [W0T7J1_KLUMD]

1251. O-Phosphoryl-Ethanolamine transport in via proton symport (No1)
   H+ [extracellular] + O-phosphoethanolamine [extracellular] + 0.00012237 prot_W0T7J1 [cytoplasm] -> H+ [cytoplasm] + O-phosphoethanolamine [cytoplasm]
   Genes: DNF2 [W0T7J1_KLUMD]

1252. O-phosphoethanolamine transport
   H+ [cytoplasm] + O-phosphoethanolamine [cytoplasm] -> H+ [endoplasmic reticulum] + O-phosphoethanolamine [endoplasmic reticulum]

1253. O-phosphoethanolamine transport (reversible)
   H+ [endoplasmic reticulum] + O-phosphoethanolamine [endoplasmic reticulum] -> H+ [cytoplasm] + O-phosphoethanolamine [cytoplasm]

1254. O-Phosphoryl-Ethanolamine transport in via proton symport (reversible) (No1)
   H+ [cytoplasm] + O-phosphoethanolamine [cytoplasm] + 0.00012237 prot_W0T7J1 [cytoplasm] -> H+ [extracellular] + O-phosphoethanolamine [extracellular]
   Genes: DNF2 [W0T7J1_KLUMD]

1255. prot_W0T7J3_exchange
   -> prot_W0T7J3  (cytoplasm)
   Genes: MET14 [W0T7J3_KLUMD]

1256. prot_W0T7J6_exchange
   -> prot_W0T7J6  (cytoplasm)
   Genes: ADE13 [W0T7J6_KLUMD]

1257. prot_W0T7K6_exchange
   -> prot_W0T7K6  (cytoplasm)
   Genes: ACO2 [W0T7K6_KLUMD]

1258. prot_W0T7M0_exchange
   -> prot_W0T7M0  (cytoplasm)
   Genes: ILV2 [W0T7M0_KLUMD]

1259. prot_W0T7P9_exchange
   -> prot_W0T7P9  (cytoplasm)
   Genes: IFA38 [W0T7P9_KLUMD]

1260. prot_W0T7S8_exchange
   -> prot_W0T7S8  (cytoplasm)
   Genes: GET3 [W0T7S8_KLUMD]

1261. prot_W0T7V7_exchange
   -> prot_W0T7V7  (cytoplasm)
   Genes: HIS7 [W0T7V7_KLUMD]

1262. prot_W0T7X4_exchange
   -> prot_W0T7X4  (cytoplasm)
   Genes: SCS7 [W0T7X4_KLUMD]

1263. ceramide-1 hydroxylase (24C) (No1)
   ceramide-1 (C24) [endoplasmic reticulum] + H+ [endoplasmic reticulum] + NADPH [endoplasmic reticulum] + oxygen [endoplasmic reticulum] + 7.5689e-05 prot_W0T7X4 [cytoplasm] -> ceramide-2' (C24) [endoplasmic reticulum] + H2O [endoplasmic reticulum] + NADP(+) [endoplasmic reticulum]
   Genes: SCS7 [W0T7X4_KLUMD]

1264. ceramide-2' (sphinganine:n-C24:0OH) transport
   ceramide-2' (C24) [endoplasmic reticulum] -> ceramide-2' (C24) [Golgi]

1265. IPC synthase (PI (1-16:0, 2-16:1) ceramide-2' (C24)), EC 2.-.-.-
   ceramide-2' (C24) [Golgi] + 1-phosphatidyl-1D-myo-inositol (1-16:0, 2-16:1) [Golgi membrane] -> inositol-P-ceramide B' (C24) [Golgi] + diglyceride (1-16:0, 2-16:1) [Golgi membrane]
   Genes: KEI1 [W0TGD4_KLUMD] and AUR1 [W0T6X3_KLUMD]

1266. inositol-P-ceramide B' (C24) [Golgi] SLIME rxn
   inositol-P-ceramide B' (C24) [Golgi] -> 0.910264 inositol-P-ceramide backbone [Golgi] + 0.284483 C18:0 chain [cytoplasm] + 0.368644 C24:0 chain [cytoplasm]

1267. inositol-P-ceramide transport
   inositol-P-ceramide backbone [Golgi] -> inositol-P-ceramide backbone [cytoplasm]

1268. IPC transport
   inositol-P-ceramide B' (C24) [Golgi] -> inositol-P-ceramide B' (C24) [endoplasmic reticulum]

1269. IPC transport (reversible)
   inositol-P-ceramide B' (C24) [endoplasmic reticulum] -> inositol-P-ceramide B' (C24) [Golgi]

1270. diglyceride (1-16:0, 2-16:1) transport, ER membrane-Golgi membrane (reversible)
   diglyceride (1-16:0, 2-16:1) [Golgi membrane] -> diglyceride (1-16:0, 2-16:1) [endoplasmic reticulum membrane]

1271. diglyceride (1-16:0, 2-16:1) transport, ER membrane-Golgi membrane
   diglyceride (1-16:0, 2-16:1) [endoplasmic reticulum membrane] -> diglyceride (1-16:0, 2-16:1) [Golgi membrane]

1272. diglyceride (1-16:0, 2-16:1) [endoplasmic reticulum membrane] SLIME rxn
   diglyceride (1-16:0, 2-16:1) [endoplasmic reticulum membrane] -> 0.568922 diglyceride backbone [endoplasmic reticulum membrane] + 0.256429 C16:0 chain [cytoplasm] + 0.254413 C16:1 chain [cytoplasm]

1273. diglyceride transport
   diglyceride backbone [endoplasmic reticulum membrane] -> diglyceride backbone [cytoplasm]

1274. diglyceride (1-16:0, 2-16:1) transport, cytoplasm-ER membrane (reversible)
   diglyceride (1-16:0, 2-16:1) [endoplasmic reticulum membrane] -> diglyceride (1-16:0, 2-16:1) [cytoplasm]

1275. diglyceride (1-16:0, 2-16:1) transport, cytoplasm-ER membrane
   diglyceride (1-16:0, 2-16:1) [cytoplasm] -> diglyceride (1-16:0, 2-16:1) [endoplasmic reticulum membrane]

1276. diglyceride (1-16:0, 2-16:1) transport, cytoplasm-lipid particle
   diglyceride (1-16:0, 2-16:1) [cytoplasm] -> diglyceride (1-16:0, 2-16:1) [lipid particle]

1277. diglyceride (1-16:0, 2-16:1) transport, cytoplasm-lipid particle (reversible)
   diglyceride (1-16:0, 2-16:1) [lipid particle] -> diglyceride (1-16:0, 2-16:1) [cytoplasm]

1278. diglyceride (1-16:0, 2-16:1) transport, nucleus-cytoplasm (reversible)
   diglyceride (1-16:0, 2-16:1) [cytoplasm] -> diglyceride (1-16:0, 2-16:1) [nucleus]

1279. diglyceride (1-16:0, 2-16:1) transport, nucleus-cytoplasm
   diglyceride (1-16:0, 2-16:1) [nucleus] -> diglyceride (1-16:0, 2-16:1) [cytoplasm]

1280. diglyceride (1-16:0, 2-16:1) transport, mitochondrial membrane-cytoplasm (reversible)
   diglyceride (1-16:0, 2-16:1) [cytoplasm] -> diglyceride (1-16:0, 2-16:1) [mitochondrial membrane]

1281. diglyceride (1-16:0, 2-16:1) transport, mitochondrial membrane-cytoplasm
   diglyceride (1-16:0, 2-16:1) [mitochondrial membrane] -> diglyceride (1-16:0, 2-16:1) [cytoplasm]

1282. IPC synthase (PI (1-16:1, 2-16:1) ceramide-2' (C24)), EC 2.-.-.-
   ceramide-2' (C24) [Golgi] + 1-phosphatidyl-1D-myo-inositol (1-16:1, 2-16:1) [Golgi membrane] -> inositol-P-ceramide B' (C24) [Golgi] + diglyceride (1-16:1, 2-16:1) [Golgi membrane]
   Genes: KEI1 [W0TGD4_KLUMD] and AUR1 [W0T6X3_KLUMD]

1283. diglyceride (1-16:1, 2-16:1) transport, ER membrane-Golgi membrane (reversible)
   diglyceride (1-16:1, 2-16:1) [Golgi membrane] -> diglyceride (1-16:1, 2-16:1) [endoplasmic reticulum membrane]

1284. diglyceride (1-16:1, 2-16:1) transport, ER membrane-Golgi membrane
   diglyceride (1-16:1, 2-16:1) [endoplasmic reticulum membrane] -> diglyceride (1-16:1, 2-16:1) [Golgi membrane]

1285. diglyceride (1-16:1, 2-16:1) [endoplasmic reticulum membrane] SLIME rxn
   diglyceride (1-16:1, 2-16:1) [endoplasmic reticulum membrane] -> 0.56489 diglyceride backbone [endoplasmic reticulum membrane] + 0.508826 C16:1 chain [cytoplasm]